Organism: Oryza sativa Kitaake
Source: MapMan bin assignment (PLAZA 5.0)

Cysteine desulfurase (1):
OsKitaake09g061000

Scaffold protein (2):
OsKitaake05g267100, OsKitaake01g269500

Frataxin (1):
OsKitaake01g350200

Factor (2):
OsKitaake08g079600, OsKitaake10g091200

Adrenodoxin (2):
OsKitaake07g007500, OsKitaake09g113300

Adrenodoxin oxidoreductase (1):
OsKitaake02g123000

MapMan bin: Coenzyme metabolism > iron-sulfur cluster assembly machinery > mitochondrial ISC system > assembly phase
Identifier: 7.11.2.1
Parent bin: Coenzyme metabolism > iron-sulfur cluster assembly machinery > mitochondrial ISC system
Child terms with annotated genes: Coenzyme metabolism > iron-sulfur cluster assembly machinery > mitochondrial ISC system > assembly phase > cysteine desulfurase (NFS1) (1); Coenzyme metabolism > iron-sulfur cluster assembly machinery > mitochondrial ISC system > assembly phase > scaffold protein (ISU) (2); Coenzyme metabolism > iron-sulfur cluster assembly machinery > mitochondrial ISC system > assembly phase > frataxin (1); Coenzyme metabolism > iron-sulfur cluster assembly machinery > mitochondrial ISC system > assembly phase > assembly factor (ISD11) (2); Coenzyme metabolism > iron-sulfur cluster assembly machinery > mitochondrial ISC system > assembly phase > adrenodoxin (2); Coenzyme metabolism > iron-sulfur cluster assembly machinery > mitochondrial ISC system > assembly phase > adrenodoxin oxidoreductase (1)
